MapMan bin: Chromatin organisation > post-translational histone modification > histone acetylation > NuA4 histone acetyltransferase complex > Piccolo module > component EPL1
Species: Prasinoderma coloniale
Database: MapMan bin assignment (PLAZA 5.0)
Identifier: 12.3.1.1.1.1
Parent bin: Chromatin organisation > post-translational histone modification > histone acetylation > NuA4 histone acetyltransferase complex > Piccolo module

Genes assigned to this bin (1):
- PRCOL_00004606
